Pathway: Chlorocyclohexane and chlorobenzene degradation - Paraglaciecola psychrophila
KEGG pathway gps00361
Organism: Paraglaciecola psychrophila (Prokaryotes > Bacteria > other Gammaproteobacteria > Paraglaciecola)
Genes are placed on KEGG's reference pathway by orthology. The organism may not use every step.
Class: Metabolism > Xenobiotics biodegradation and metabolism

## Reactions
  2-Chloromaleylacetate => 2-Maleylacetate. 2-Chloromaleylacetate + NADH <=> 2-Maleylacetate + NAD+ + Cl- (R05355, EC 1.3.1.32). Catalysed by maleylacetate reductase: C427_5376.
  1,3,4,6-Tetrachloro-1,4-cyclohexadiene => 2,4,5-Trichloro-2,5-cyclohexadiene-1-ol. 1,3,4,6-Tetrachloro-1,4-cyclohexadiene + H2O <=> 2,4,5-Trichloro-2,5-cyclohexadiene-1-ol + Hydrochloric acid (R05369, EC 3.8.1.5). Catalysed by haloalkane dehalogenase: C427_1826.
  2,4,5-Trichloro-2,5-cyclohexadiene-1-ol => 2,5-Dichloro-2,5-cyclohexadiene-1,4-diol. 2,4,5-Trichloro-2,5-cyclohexadiene-1-ol + H2O <=> 2,5-Dichloro-2,5-cyclohexadiene-1,4-diol + Hydrochloric acid (R05370, EC 3.8.1.5). Catalysed by haloalkane dehalogenase: C427_1826.
  2,5-Dichloro-carboxymethylenebut-2-en-4-olide => 2,5-Dichloro-4-oxohex-2-enedioate. 2,5-Dichloro-carboxymethylenebut-2-en-4-olide + H2O <=> 2,5-Dichloro-4-oxohex-2-enedioate (R06835, EC 3.1.1.45). Catalysed by carboxymethylenebutenolidase: C427_3529.
  2,5-Dichloro-4-oxohex-2-enedioate => 2-Chloro-3-oxoadipate. 2,5-Dichloro-4-oxohex-2-enedioate + 2 NADH + 2 H+ <=> 2-Chloro-3-oxoadipate + Hydrochloric acid + 2 NAD+ (R06848, EC 1.3.1.32). Catalysed by maleylacetate reductase: C427_5376.
  cis-2-Chloro-4-carboxymethylenebut-2-en-1,4-olide => 2-Chloromaleylacetate. cis-2-Chloro-4-carboxymethylenebut-2-en-1,4-olide + H2O <=> 2-Chloromaleylacetate (R05511, EC 3.1.1.45). Catalysed by carboxymethylenebutenolidase: C427_3529.
  trans-4-Carboxymethylenebut-2-en-4-olide => 2-Maleylacetate. trans-4-Carboxymethylenebut-2-en-4-olide + H2O <=> 2-Maleylacetate (R06838, EC 3.1.1.45). Catalysed by carboxymethylenebutenolidase: C427_3529.
  cis-4-Carboxymethylenebut-2-en-4-olide => 2-Maleylacetate. cis-4-Carboxymethylenebut-2-en-4-olide + H2O <=> 2-Maleylacetate (R03893, EC 3.1.1.45). Catalysed by carboxymethylenebutenolidase: C427_3529.
  Protoanemonin => cis-Acetylacrylate. Protoanemonin + H2O <=> cis-Acetylacrylate (R05510, EC 3.1.1.45). Catalysed by carboxymethylenebutenolidase: C427_3529.
  beta-1,2,3,4,5,6-Hexachlorocyclohexane => beta-2,3,4,5,6-Pentachlorocyclohexanol. beta-1,2,3,4,5,6-Hexachlorocyclohexane + H2O <=> beta-2,3,4,5,6-Pentachlorocyclohexanol + Hydrochloric acid (R07669, EC 3.8.1.5). Catalysed by haloalkane dehalogenase: C427_1826.
  beta-2,3,4,5,6-Pentachlorocyclohexanol => beta-2,3,5,6-Tetrachloro-1,4-cyclohexanediol. beta-2,3,4,5,6-Pentachlorocyclohexanol + H2O <=> beta-2,3,5,6-Tetrachloro-1,4-cyclohexanediol + Hydrochloric acid (R07670, EC 3.8.1.5). Catalysed by haloalkane dehalogenase: C427_1826.
  2,3,5-Trichlorodienelactone => 2,3,5-Trichloromaleylacetate. 2,3,5-Trichlorodienelactone + H2O <=> 2,3,5-Trichloromaleylacetate (R09136, EC 3.1.1.45). Catalysed by carboxymethylenebutenolidase: C427_3529.
  2,3,5-Trichloromaleylacetate => 2,4-Dichloro-3-oxoadipate. 2,3,5-Trichloromaleylacetate + 2 NADH + 2 H+ <=> 2,4-Dichloro-3-oxoadipate + 2 NAD+ + Hydrochloric acid (R09137, EC 1.3.1.32). Catalysed by maleylacetate reductase: C427_5376.
  2,3,5-Trichloromaleylacetate => 2,4-Dichloro-3-oxoadipate. 2,3,5-Trichloromaleylacetate + 2 NADPH + 2 H+ <=> 2,4-Dichloro-3-oxoadipate + 2 NADP+ + Hydrochloric acid (R09138, EC 1.3.1.32). Catalysed by maleylacetate reductase: C427_5376.
